Organism: Lonicera japonica
Source: MapMan bin assignment (PLAZA 5.0)

Genes assigned to this bin (1):
- Lj1C1063G12

MapMan bin: Cell cycle organisation > mitosis and meiosis > chromosome segregation > kinetochore proteins > NDC80 outer kinetochore complex > component NDC80
Identifier: 13.3.2.3.2.1
Parent bin: Cell cycle organisation > mitosis and meiosis > chromosome segregation > kinetochore proteins > NDC80 outer kinetochore complex
